Sulfur metabolism in Segniliparus rotundus DSM 44985
Subsystem of EMBL GEMs Segniliparus rotundus DSM 44985, a genome-scale metabolic model of Segniliparus rotundus DSM 44985. It holds 5 reactions and 4 genes.
The model file names no subsystems; reactions are grouped by the subsystem or pathway that their identifiers have in BiGG, VMH, KEGG or MetaCyc, so a group may be only a fragment of its pathway.

reaction | equation | compartment | EC | gene rule | PMID
FMNH2 dependent monooxygenase | Reduced FMN + O2 + Taurine → Aminoacetaldehyde + FMN + H+ + H2O + Sulfite | cytosol | - | WP_013138424.1 | -
Aminoacetaldehyde oxidation | Aminoacetaldehyde + H2O + NAD+ → Glycine + 2 H+ + NADH | cytosol | - | WP_013138967.1 | -
MSHAMID | H2O + Bimane conjugated mycothiol (mtb) → 1D-myo-inositol 2-deoxy-D-glucopyranoside + Acetyl-cystine-bimane | cytosol | - | WP_013138886.1 | -
Mycothiol synthase | Acetyl-CoA + Cys-1D-myo-inositol 2-deoxy-D-glucopyranoside → CoA + Mycothiol (reduced) | cytosol | - | WP_013139918.1 | -
Metanesulfonate reductase  NADPH2 | 3 H2O + 3 NADP+ + Methanethiol ⇌ 4 H+ + Methanesulfonate + 3 NADPH | cytosol | 1.8.2.2 | - | -

Genes: WP_013138967.1, WP_013138424.1, WP_013138886.1, WP_013139918.1